Target: PSMC4
Organism: Homo sapiens
Evidence: text mining, prediction, high-throughput screens or automatic expansion of pathway diagrams; not curated as such by hand
Identifier: P43686
Protein name: 26S proteasome regulatory subunit 6B

Text-mined or predicted regulation:
1. Transcription factors without a cited paper, each regulates transcription of PSMC4: CTCF [ENCODE-proximal, PAZAR, DoRothEA confidence D]; E2F4 [ARACNe-GTEx, PAZAR, DoRothEA confidence D]; ETS1, FOS, FOXP1, GATA2, GATA3, MITF, STAT1, TFAP2C [PAZAR, DoRothEA confidence D]; MYC [RegNetwork, TRED, DoRothEA confidence D]; REST [ENCODE-proximal]; SREBF1 [ReMap, DoRothEA confidence D]